One subsystem of Gut microbiome atlas model msp_0413, a genome-scale metabolic model of unclassified Phascolarctobacterium (metagenomic species pangenome msp_0413): 7 reactions.
The model file names no subsystems; reactions are grouped by the subsystem or pathway that their identifiers have in BiGG, VMH, KEGG or MetaCyc, so a group may be only a fragment of its pathway.

- NAD + CoA + Acetaldehyde → NADH + Acetyl-CoA + H+ in the cytosol. acetaldehyde:NAD+ oxidoreductase (CoA-acetylating) (EC 1.2.1.10), no gene assigned.
- Acetyl-CoA + D-Phenylalanine → CoA + H+ + N-Acetyl-D-phenylalanine in the cytosol. Acetyl-CoA:D-amino-acid N-acetyltransferase (EC 2.3.1.36), no gene assigned.
- 2-Oxoglutarate + L-Phenylalanine ⇌ L-Glutamate + Phenylpyruvate in the cytosol. L-Phenylalanine:2-oxoglutarate aminotransferase (EC 2.6.1.1, 2.6.1.1, 2.6.1.9, 2.6.1.5, 2.6.1.57, 2.6.1.58, 2.6.1.9), no gene assigned.
- 2-Oxoglutarate + D-Phenylalanine ⇌ Phenylpyruvate + D-Glutamate in the cytosol. D-Phenylalanine:2-oxoglutarate aminotransferase (EC 2.6.1.21), no gene assigned.
- Pyruvate + Acetaldehyde ⇌ 4-Hydroxy-2-oxovalerate in the cytosol. 4-hydroxy-2-oxopentanoate pyruvate-lyase (EC 4.1.3.39), no gene assigned.
- S-Adenosyl-L-methionine + Caffeoyl-CoA → S-Adenosyl-homocysteine + H+ + Feruloyl-CoA in the cytosol. S-Adenosyl-L-methionine:caffeoyl-CoA 3-O-methyltransferase (EC 2.1.1.104), no gene assigned.
- H2O + H+ + 2-Phenylacetamide ⇌ NH3 + PACT in the cytosol. 2-phenylacetamide amidohydrolase (EC 3.5.1.4), no gene assigned.

Subsystem: Phenylalanine metabolism